Cell wall organisation > hemicellulose > xylan > biosynthesis > xylosyltransferase activities > xylosyltransferase (IRX10)
Asparagus officinalis, MapMan bin assignment (PLAZA 5.0)

Identifier: 21.2.2.1.3.2
Parent bin: Cell wall organisation > hemicellulose > xylan > biosynthesis > xylosyltransferase activities

Genes assigned to this bin (1):
- evm.TU.AsparagusV1_09.1582.V1.1
